Clusters of the STRING functional association network
Organism: Juglans regia

1,3-beta-D-glucan synthase complex, and DCD domain-containing protein NRP-like: LOC108980907, LOC108984539, LOC108993972, LOC108994487, LOC109005292, LOC109005602, LOC109015568
Mixed, incl. Transcription factor, GATA, plant, and Cyclin PHO80-like: LOC108979511, LOC108980237, LOC108983653, LOC108986988, LOC108988699, LOC108988709, LOC108992062, LOC108992625, LOC108997118, LOC109002012, LOC109002275, LOC109003358, LOC109004901, LOC109007811, LOC109008971, LOC109009397, LOC109009485, LOC109011205, LOC109011720, LOC109016019, LOC109016862, LOC109017442
Mixed, incl. Transcription factor, GATA, plant, and Regulation of defense response to oomycetes: LOC108979511, LOC108983653, LOC108986988, LOC108988709, LOC108992062, LOC108997118, LOC109002012, LOC109002275, LOC109004901, LOC109008971, LOC109009397, LOC109009485, LOC109011720, LOC109017442
Mixed, incl. Transcription factor, GATA, plant, and Zinc finger binding to DNA consensus sequence [AT]GATA[AG]: LOC108988709, LOC108992062, LOC108997118, LOC109002012, LOC109008971, LOC109009397, LOC109009485, LOC109011720, LOC109017442
Cyclin PHO80-like, and Transcription factor, GATA, plant: LOC108980237, LOC108992625, LOC109003358, LOC109007811, LOC109016019
Mixed, incl. SANT domain, and Leucine-rich repeat, cysteine-containing subtype: LOC108980348, LOC108981025, LOC108983179, LOC108983456, LOC108983555, LOC108983814, LOC108984397, LOC108985363, LOC108985554, LOC108985744, LOC108985799, LOC108986904, LOC108987796, LOC108988117, LOC108988686, LOC108989833, LOC108990386, LOC108990549, LOC108991535, LOC108991658, LOC108991760, LOC108993213, LOC108993410, LOC108993899, LOC108994936, LOC108995312, LOC108999016, LOC108999209, LOC108999532, LOC109000341, LOC109001909, LOC109002309, LOC109002618, LOC109002722, LOC109002755, LOC109003275, LOC109004231, LOC109005757, LOC109006632, LOC109007004, LOC109008095, LOC109008097, LOC109008325, LOC109008681, LOC109009113, LOC109009629, LOC109009628, LOC109011088, LOC109011924, LOC109012083, LOC109014694, LOC109016724, LOC109016992, LOC109018149, LOC109019021, LOC109019892
Mixed, incl. SANT domain, and Leucine-rich repeat, cysteine-containing subtype: LOC108980348, LOC108981025, LOC108983179, LOC108983456, LOC108983555, LOC108983814, LOC108984397, LOC108985363, LOC108985554, LOC108985744, LOC108985799, LOC108986904, LOC108987796, LOC108988117, LOC108988686, LOC108989833, LOC108990386, LOC108990549, LOC108991535, LOC108991760, LOC108993213, LOC108993410, LOC108993899, LOC108994936, LOC108995312, LOC108999016, LOC108999209, LOC108999532, LOC109002309, LOC109002618, LOC109002722, LOC109002755, LOC109004231, LOC109006632, LOC109007004, LOC109008095, LOC109008097, LOC109008325, LOC109008681, LOC109009113, LOC109009629, LOC109009628, LOC109011088, LOC109011924, LOC109012083, LOC109014694, LOC109016724, LOC109016992, LOC109018149, LOC109019021, LOC109019892
Mixed, incl. SANT domain, and Leucine-rich repeat, cysteine-containing subtype: LOC108980348, LOC108981025, LOC108983179, LOC108983456, LOC108983555, LOC108983814, LOC108984397, LOC108985363, LOC108985554, LOC108985744, LOC108985799, LOC108986904, LOC108987796, LOC108988117, LOC108989833, LOC108990386, LOC108990549, LOC108991535, LOC108991760, LOC108993213, LOC108993410, LOC108993899, LOC108994936, LOC108995312, LOC108999209, LOC108999532, LOC109002309, LOC109002618, LOC109002722, LOC109002755, LOC109004231, LOC109006632, LOC109007004, LOC109008095, LOC109008097, LOC109008681, LOC109009113, LOC109009629, LOC109009628, LOC109011088, LOC109011924, LOC109012083, LOC109014694, LOC109016724, LOC109018149, LOC109019021
Mixed, incl. SANT domain, and Retromer complex: LOC108980348, LOC108981025, LOC108983179, LOC108983456, LOC108983555, LOC108984397, LOC108985363, LOC108985554, LOC108985799, LOC108987796, LOC108988117, LOC108989833, LOC108990549, LOC108991760, LOC108993213, LOC108993899, LOC108994936, LOC108995312, LOC108999209, LOC108999532, LOC109002309, LOC109002618, LOC109002722, LOC109002755, LOC109004231, LOC109007004, LOC109008095, LOC109008097, LOC109008681, LOC109009629, LOC109009628, LOC109011924, LOC109012083, LOC109014694, LOC109016724, LOC109018149, LOC109019021
Mixed, incl. J-protein Zuotin/DnaJC2, and Retromer complex: LOC108980348, LOC108983179, LOC108983456, LOC108984397, LOC108985554, LOC108988117, LOC108989833, LOC108993213, LOC108993899, LOC108995312, LOC109002309, LOC109002755, LOC109004231, LOC109007004, LOC109009629, LOC109009628, LOC109012083, LOC109014694, LOC109019021
Mixed, incl. Retromer complex, and Interferon-related protein conserved region: LOC108980348, LOC108983179, LOC108983456, LOC108984397, LOC108985554, LOC108988117, LOC108989833, LOC108993899, LOC109002755, LOC109009629, LOC109009628, LOC109019021
Mixed, incl. Retromer, cargo-selective complex, and Vacuolar protein sorting-associated protein 26: LOC108980348, LOC108984397, LOC108985554, LOC109009629, LOC109009628, LOC109019021
Mixed, incl. Transcription factor DIVARICATA-like, and Sema3A PAK dependent Axon repulsion: LOC108981025, LOC108983555, LOC108985363, LOC108985799, LOC108987796, LOC108994936, LOC108999209, LOC108999532, LOC109002618, LOC109002722, LOC109008681, LOC109018149
Mixed, incl. Transcription factor DIVARICATA-like, and Protein WUSCHEL-like: LOC108981025, LOC108985363, LOC108985799, LOC108994936, LOC108999209, LOC109002618
Leucine-rich repeat, cysteine-containing subtype: LOC108983814, LOC108990386, LOC108991535, LOC108993410, LOC109006632
Mixed, incl. Transcription factor DIVARICATA-like, and Anaerobic respiration: LOC108988686, LOC108999016, LOC109008325, LOC109016992, LOC109019892
Mixed, incl. Acetyltransferase (GNAT) domain, and Transcription factor RADIALIS-like: LOC108991658, LOC109000341, LOC109001909, LOC109003275, LOC109005757
Leucine-rich repeat - CC (cysteine-containing) subfamily, and Nodulation: LOC108980710, LOC108981184, LOC108981368, LOC109001630, LOC109013670
Mixed, incl. Pectate lyase activity, and Glycosyl hydrolases family 35: LOC108992990, LOC108994020, LOC108996212, LOC108997622, LOC109006254, LOC109010683, LOC109011635, LOC109014334, LOC109017883, LOC109021807
Glycosyl hydrolases family 35, and Expansin: LOC108992990, LOC108996212, LOC109010683, LOC109014334, LOC109021807
Hsp20/alpha crystallin family: LOC108979283, LOC108982536, LOC108982757, LOC108990523, LOC108998459, LOC109014840
CCAAT-binding factor complex, and Histone-like transcription factor (CBF/NF-Y) and archaeal histone: LOC108980518, LOC108981201, LOC108982084, LOC108982863, LOC108983906, LOC108985072, LOC108985290, LOC108985357, LOC108985605, LOC108988110, LOC108990131, LOC108990140, LOC108994406, LOC108994702, LOC108995019, LOC108995730, LOC108996185, LOC108996218, LOC108996576, LOC108997037, LOC108997991, LOC108998712, LOC108999978, LOC109000722, LOC109000996, LOC109002002, LOC109002230, LOC109002552, LOC109002991, LOC109003171, LOC109004149, LOC109005190, LOC109005309, LOC109005805, LOC109005883, LOC109006529, LOC109006823, LOC109006867, LOC109008060, LOC109008164, LOC109008776, LOC109008829, LOC109008865, LOC109009408, LOC109009635, LOC109009675, LOC109009737, LOC109010478, LOC109011209, LOC109011255, LOC109012777, LOC109013516, LOC109014507, LOC109018705, LOC109018710, LOC109019615, LOC109020200, LOC109020825, LOC109022207
CCAAT-binding factor complex, and Histone-like transcription factor (CBF/NF-Y) and archaeal histone: LOC108980518, LOC108981201, LOC108982084, LOC108982863, LOC108985290, LOC108985357, LOC108985605, LOC108988110, LOC108990131, LOC108990140, LOC108994406, LOC108995019, LOC108996185, LOC108996576, LOC108997037, LOC108997991, LOC108998712, LOC108999978, LOC109000722, LOC109000996, LOC109002002, LOC109002230, LOC109002552, LOC109002991, LOC109003171, LOC109004149, LOC109005190, LOC109005309, LOC109005805, LOC109005883, LOC109006823, LOC109006867, LOC109008060, LOC109008164, LOC109008776, LOC109008829, LOC109008865, LOC109009408, LOC109009737, LOC109010478, LOC109011209, LOC109011255, LOC109012777, LOC109013516, LOC109014507, LOC109018705, LOC109018710, LOC109019615, LOC109020200, LOC109020825, LOC109022207
CCAAT-binding factor complex, and Histone-like transcription factor (CBF/NF-Y) and archaeal histone: LOC108981201, LOC108982084, LOC108982863, LOC108985290, LOC108985357, LOC108985605, LOC108988110, LOC108990140, LOC108994406, LOC108995019, LOC108996185, LOC108996576, LOC108997037, LOC108997991, LOC108998712, LOC108999978, LOC109000722, LOC109002002, LOC109002230, LOC109002552, LOC109002991, LOC109003171, LOC109004149, LOC109005309, LOC109005805, LOC109005883, LOC109006823, LOC109006867, LOC109008060, LOC109008164, LOC109008776, LOC109008829, LOC109009408, LOC109009737, LOC109010478, LOC109011209, LOC109011255, LOC109012777, LOC109013516, LOC109014507, LOC109018705, LOC109018710, LOC109019615, LOC109020200, LOC109020825, LOC109022207
CCAAT-binding factor complex, and Histone-like transcription factor (CBF/NF-Y) and archaeal histone: LOC108981201, LOC108982084, LOC108982863, LOC108985290, LOC108985357, LOC108985605, LOC108988110, LOC108994406, LOC108995019, LOC108996185, LOC108996576, LOC108997037, LOC108997991, LOC108998712, LOC109000722, LOC109002002, LOC109002230, LOC109002552, LOC109002991, LOC109005309, LOC109005805, LOC109005883, LOC109006823, LOC109006867, LOC109008060, LOC109008164, LOC109008776, LOC109008829, LOC109009737, LOC109010478, LOC109011209, LOC109011255, LOC109012777, LOC109013516, LOC109014507, LOC109018705, LOC109018710, LOC109019615, LOC109020200, LOC109020825, LOC109022207
CCAAT-binding factor complex, and Histone-like transcription factor (CBF/NF-Y) and archaeal histone: LOC108981201, LOC108982084, LOC108985290, LOC108985357, LOC108988110, LOC108994406, LOC108995019, LOC108996185, LOC108996576, LOC108997037, LOC108997991, LOC108998712, LOC109000722, LOC109002002, LOC109002230, LOC109002991, LOC109005309, LOC109005805, LOC109005883, LOC109006867, LOC109008060, LOC109008164, LOC109008776, LOC109008829, LOC109009737, LOC109010478, LOC109011209, LOC109011255, LOC109012777, LOC109013516, LOC109014507, LOC109018705, LOC109018710, LOC109019615, LOC109020200, LOC109022207
CCAAT-binding factor complex, and Histone-like transcription factor (CBF/NF-Y) and archaeal histone: LOC108981201, LOC108982084, LOC108985290, LOC108985357, LOC108988110, LOC108995019, LOC108996185, LOC108996576, LOC108997037, LOC108997991, LOC108998712, LOC109002002, LOC109002230, LOC109002991, LOC109005309, LOC109005805, LOC109005883, LOC109006867, LOC109008060, LOC109008164, LOC109009737, LOC109010478, LOC109011209, LOC109011255, LOC109012777, LOC109014507, LOC109018705, LOC109018710, LOC109019615, LOC109020200, LOC109022207
Transcription factor NFYB/HAP3, and CCAAT-binding factor, conserved site: LOC108982084, LOC108995019, LOC108996185, LOC108996576, LOC108997991, LOC108998712, LOC109008060, LOC109008164, LOC109009737, LOC109010478, LOC109011209, LOC109011255, LOC109012777, LOC109018705, LOC109018710, LOC109019615, LOC109022207
Transcription factor, NFYB/HAP3, conserved site, and CCAAT-binding factor, conserved site: LOC108982084, LOC108996576, LOC109010478, LOC109011209, LOC109011255, LOC109012777, LOC109018705, LOC109018710
CCAAT-binding factor, conserved site, and Transcription factor, NFYB/HAP3, conserved site: LOC108995019, LOC108996185, LOC108997991, LOC108998712, LOC109008164, LOC109019615
Transcription factor CBF/NF-Y/archaeal histone domain, and CCAAT-Binding transcription Factor: LOC108981201, LOC108985290, LOC108985357, LOC108997037, LOC109002002, LOC109006867, LOC109014507
Nuclear transcription factor Y subunit A, and DNA-binding transcription activator activity, RNA polymerase II-specific: LOC108994406, LOC109000722, LOC109008776, LOC109008829, LOC109013516
Negative regulation of long-day photoperiodism, flowering, and CCAAT-Binding transcription Factor: LOC108982863, LOC108985605, LOC109002552, LOC109006823, LOC109020825
Somatic embryogenesis, and Histone-like transcription factor (CBF/NF-Y) and archaeal histone: LOC108990140, LOC108999978, LOC109003171, LOC109004149, LOC109009408
GATA transcription factor TIFY-like, and Zinc finger binding to DNA consensus sequence [AT]GATA[AG]: LOC108983906, LOC108985072, LOC108995730, LOC109006529, LOC109009635
GATA transcription factor TIFY-like, and HD-ZIP protein, N-terminal: LOC108988673, LOC109005144, LOC109011313, LOC109019457, LOC109021175
Mixed, incl. Zinc finger protein CONSTANS-like, and Response to nitrite: LOC108980902, LOC108984132, LOC108985807, LOC108993296, LOC108993945, LOC108994549, LOC108996999, LOC108997344, LOC108998057, LOC108999857, LOC109001455, LOC109001471, LOC109002655, LOC109002941, LOC109004589, LOC109004890, LOC109006424, LOC109007858, LOC109007992, LOC109009261, LOC109009824, LOC109013207, LOC109014521, LOC109021375
Mixed, incl. Zinc finger protein CONSTANS-like, and Myb family transcription factor HRS1-like: LOC108980902, LOC108984132, LOC108985807, LOC108993296, LOC108993945, LOC108996999, LOC108997344, LOC108998057, LOC108999857, LOC109001471, LOC109002655, LOC109006424, LOC109009261, LOC109009824, LOC109014521, LOC109021375
Mixed, incl. Zinc finger protein CONSTANS-like, and Myb family transcription factor HRS1-like: LOC108984132, LOC108993945, LOC108996999, LOC108998057, LOC108999857, LOC109002655
Mixed, incl. Zinc finger protein CONSTANS-like, and Myb family transcription factor HRS1-like: LOC108980902, LOC108993296, LOC108997344, LOC109001471, LOC109014521, LOC109021375
